Organism: Bifidobacterium magnum. Proteins placed by automatic annotation (unreviewed entries).

Sub-pathway: L-seryl-tRNA(Sec) from L-serine and tRNA(Sec)
Step 1 of 1: serine--tRNA ligase (EC 6.1.1.11). Genes: serS (BMAGN_0335, A0A087BBH4)
  tRNA(Ser) + L-serine + ATP = L-seryl-tRNA(Ser) + AMP + diphosphate + H(+) [RHEA:12292]
  tRNA(Sec) + L-serine + ATP = L-seryl-tRNA(Sec) + AMP + diphosphate + H(+) [RHEA:42580]

Pathway: selenocysteinyl-tRNA(Sec) biosynthesis (aminoacyl-trna biosynthesis) in Bifidobacterium magnum.
